L-arginine biosynthesis in Niastella vici

Class: Amino-acid biosynthesis. Proteins placed by automatic annotation (unreviewed entries).

Sub-pathway: N(2)-acetyl-L-ornithine from L-glutamate
Step 2 of 4: acetylglutamate kinase (EC 2.7.2.8). Genes: argB (A3860_19400, A0A1V9G2Q2)
  N-acetyl-L-glutamate + ATP = N-acetyl-L-glutamyl 5-phosphate + ADP [RHEA:14629]
Step 3 of 4: N-acetyl-gamma-glutamyl-phosphate reductase (EC 1.2.1.38). Genes: argC (A3860_19385, A0A1V9G374)
  N-acetyl-L-glutamate 5-semialdehyde + phosphate + NADP(+) = N-acetyl-L-glutamyl 5-phosphate + NADPH + H(+) [RHEA:21588]

Sub-pathway: carbamoyl phosphate from bicarbonate
Step 1 of 1: carbamoyl-phosphate synthase (glutamine-hydrolyzing) (EC 6.3.5.5). Genes: carA (A3860_25150, A0A1V9FXY1)
  hydrogencarbonate + L-glutamine + 2 ATP + H2O = carbamoyl phosphate + L-glutamate + 2 ADP + phosphate + 2 H(+) [RHEA:18633]
  L-glutamine + H2O = L-glutamate + NH4(+) [RHEA:15889]

Sub-pathway: L-arginine from L-ornithine and carbamoyl phosphate
Step 3 of 3: argininosuccinate lyase (EC 4.3.2.1). Genes: argH (A3860_19410, A0A1V9G2S5)
  2-(N(omega)-L-arginino)succinate = fumarate + L-arginine [RHEA:24020]

Not placed at a step:
Member: N-succinylornithine carbamoyltransferase (EC 2.1.3.11). Genes: argF' (A3860_19395, A0A1V9G339)
  N(2)-succinyl-L-ornithine + carbamoyl phosphate = N(2)-succinyl-L-citrulline + phosphate + H(+) [RHEA:25884]
Other members. Genes: A3860_19380 (A0A1V9G2P4)
